Amino acid metabolism > degradation > arginine > urease
Sorghum bicolor, MapMan bin assignment (PLAZA 5.0)

Identifier: 4.2.1.2
Parent bin: Amino acid metabolism > degradation > arginine

Genes assigned to this bin (1):
- LOC8054525 (urease)
